Organism: Carboxydocella thermautotrophica. Proteins placed by automatic annotation (unreviewed entries).

Member: purine-nucleoside phosphorylase (EC 2.4.2.1). Genes: CFE_1281 (A0A2R4N092)
  a purine D-ribonucleoside + phosphate = a purine nucleobase + alpha-D-ribose 1-phosphate [RHEA:19805]
Member: purine-nucleoside phosphorylase (EC 2.4.2.1). Genes: CFE_0878 (A0A2R4MYZ0), CFE_0879 (A0A2R4MZ41)
  a purine 2'-deoxy-D-ribonucleoside + phosphate = a purine nucleobase + 2-deoxy-alpha-D-ribose 1-phosphate [RHEA:36431]

Pathway: purine nucleoside salvage (purine metabolism) in Carboxydocella thermautotrophica.
